Amino Acid Metabolism in Mycolicibacterium sp.
Subsystem of Mycolicibacterium sp. 46.1-1 (Dengtongchu/Genome-metabolic-model), a genome-scale metabolic model of Mycolicibacterium sp.. It holds 30 reactions and 8 genes.
The model file names no subsystems; reactions are grouped by the subsystem or pathway that their identifiers have in BiGG, VMH, KEGG or MetaCyc, so a group may be only a fragment of its pathway.

reaction | equation | compartment | EC | gene rule | PMID
Acetolactate synthase | (S)-2-Acetolactate + Thiamine diphosphate <=> Hydroxy ethyl Thiamin diphosphate + Pyruvate | cytosol | 2.2.1.6 | NODE_30_length_54502_cov_46_151352_31 | -
Aminopeptidase | Gly asn L + H2O <=> L-Asparagine + Glycine | cytosol | - | NODE_4_length_441011_cov_45_197892_347 | -
Aminopeptidase | Gly asp L + H2O <=> L-Aspartate + Glycine | cytosol | - | NODE_4_length_441011_cov_45_197892_347 | -
Aminopeptidase | Ala L asp L + H2O <=> L-Alanine + L-Aspartate | cytosol | - | NODE_4_length_441011_cov_45_197892_347 | -
L-alanine dehydrogenase | L-Alanine + H2O + NAD+ => H+ + NADH + Ammonium + Pyruvate | cytosol | 1.4.1.1 | NODE_7_length_251839_cov_47_709001_103 | -
Aminopeptidase | Ala-Gln + H2O <=> L-Alanine + L-Glutamine | cytosol | - | NODE_4_length_441011_cov_45_197892_347 | -
Aminopeptidase | H2O + H+ + Met L ala L C8H16N2O3S <=> L-Alanine + L-Methionine | cytosol | - | NODE_4_length_441011_cov_45_197892_347 | -
Aminopeptidase | Ala-L-Thr-L + H2O <=> L-Alanine + L-Threonine | cytosol | - | NODE_4_length_441011_cov_45_197892_347 | -
Aminopeptidase | L-alanylglycine + H2O <=> L-Alanine + Glycine | cytosol | - | NODE_4_length_441011_cov_45_197892_347 | -
Aminopeptidase | Ala L glu L + H2O <=> L-Alanine + L-Glutamate | cytosol | - | NODE_4_length_441011_cov_45_197892_347 | -
Aminopeptidase | Ala-Leu + H2O <=> L-Alanine + L-Leucine | cytosol | - | NODE_4_length_441011_cov_45_197892_347 | -
Aminopeptidase | Ala-His + H2O <=> L-Alanine + L-Histidine | cytosol | - | NODE_4_length_441011_cov_45_197892_347 | -
Gly-Leu aminopeptidase | Gly-Leu + H2O <=> Glycine + L-Leucine + H+ | cytosol | - | NODE_4_length_441011_cov_45_197892_347 | -
Aminopeptidase | Gly-Gln + H2O <=> L-Glutamine + Glycine | cytosol | - | NODE_4_length_441011_cov_45_197892_347 | -
Pyridoxal-5-phosphate synthase | Glyceraldehyde 3-phosphate + L-Glutamine + Alpha-D-Ribose 5-phosphate => L-Glutamate + 3 H2O + H+ + Phosphate + Pyridoxal 5'-phosphate | cytosol | - | NODE_16_length_133867_cov_46_403011_1 and NODE_16_length_133867_cov_46_403011_3 | -
Aminopeptidase | Gly glu L + H2O <=> L-Glutamate + Glycine | cytosol | - | NODE_4_length_441011_cov_45_197892_347 | -
Ornithine transacetylase | N2-Acetyl-L-ornithine + L-Glutamate <=> N-Acetyl-L-glutamate + Ornithine | cytosol | 2.3.1.35 | NODE_27_length_75967_cov_47_021010_54 | -
Aminopeptidase | Gly-Met + H2O <=> Glycine + L-Methionine | cytosol | - | NODE_4_length_441011_cov_45_197892_347 | -
Gly-Cys aminopeptidase | Gly-Cys + H2O <=> L-Cysteine + Glycine + H+ | cytosol | - | NODE_4_length_441011_cov_45_197892_347 | -
Gly-Phe aminopeptidase | Gly-Phe + H2O <=> Glycine + L-Phenylalanine + H+ | cytosol | - | NODE_4_length_441011_cov_45_197892_347 | -
Gly-Try aminopeptidase | Gly-Tyr + H2O <=> Glycine + L-Tyrosine + H+ | cytosol | - | NODE_4_length_441011_cov_45_197892_347 | -
Aminopeptidase | Gly pro L C7H12N2O3 + H2O => Glycine + H+ + L-Proline | cytosol | - | NODE_4_length_441011_cov_45_197892_347 | -
Aminopeptidase | H2O + Proline-histidine-glutamine tripeptide => L-Glutamate + L-Histidine + L-Proline | cytosol | - | NODE_4_length_441011_cov_45_197892_347 | -
Aminopeptidase | H2O + Lysine-glutamine-glycine tripeptide => L-Glutamate + Glycine + L-Lysine | cytosol | - | NODE_4_length_441011_cov_45_197892_347 | -
Aminopeptidase | Glycine-glycine-glutamine tripeptide + H2O => L-Glutamine + 2 Glycine | cytosol | - | NODE_4_length_441011_cov_45_197892_347 | -
Aminopeptidase | H2O + Serine-glutamine-glycine tripeptide => L-Glutamate + Glycine + L-Serine | cytosol | - | NODE_4_length_441011_cov_45_197892_347 | -
Histidinol-phosphatase | H2O + L-Histidinol phosphate => L-Histidinol + Phosphate | cytosol | - | NODE_24_length_82487_cov_65_037372_51 | -
5-methyltetrahydropteroyltriglutamate methyltransferase | S-Adenosyl-L-homocysteine + H+ + 5 Methyltetrahydropteroyltri L glutamate C25H36N8O12 <=> S-Adenosyl-L-methionine + Tetrahydropteroyltri L glutamate C24H34N8O12 | cytosol | - | - | -
3-phosphoshikimate 1-carboxyvinyltransferase | Phosphoenolpyruvate + Shikimate 5-phosphate <=> 5-O-(1-Carboxyvinyl)-3-phosphoshikimate + Phosphate | cytosol | - | - | -
PUTA3 | L-Glutamate 5-semialdehyde + H2O + NAD+ => L-Glutamate + 2 H+ + NADH | cytosol | 1.2.1.88, 1.5.1.12 | NODE_13_length_147636_cov_53_108725_65 | -